Propanoate degradation in Aeromicrobium chenweiae

Class: Organic acid metabolism. Proteins placed by automatic annotation (unreviewed entries).

Member: aconitate hydratase (EC 4.2.1.3). Genes: acnA (C3E78_07680, A0A2S0WL66)
  citrate = D-threo-isocitrate [RHEA:10336]
Member: 3-isopropylmalate dehydratase (EC 4.2.1.33). Genes: leuC (C3E78_06160, A0A2S0WKM2)
  (2R,3S)-3-isopropylmalate = (2S)-2-isopropylmalate [RHEA:32287]
